Organism: Flavobacterium endophyticum. Proteins placed by automatic annotation (unreviewed entries).

Sub-pathway: phenylpyruvate from prephenate
Step 1 of 1: prephenate dehydratase (EC 4.2.1.51). Genes: CLV94_1907 (A0A495MLL5)
  prephenate + H(+) = 3-phenylpyruvate + CO2 + H2O [RHEA:21648]

Pathway: L-phenylalanine biosynthesis (amino-acid biosynthesis) in Flavobacterium endophyticum.
